# Teichoic acid biosynthesis - Clavibacter michiganensis subsp. michiganensis
KEGG pathway cmi00552
Organism: Clavibacter michiganensis subsp. michiganensis (Prokaryotes > Bacteria > Actinomycetota > Clavibacter)
The steps and any description are KEGG's general ones. This genome's genes are matched to them by orthology.
Class: Metabolism > Glycan biosynthesis and metabolism

Teichoic acids (TAs) are a class of cell surface glycopolymers found in the cell wall of Gram-positive bacteria. They are anionic polymers consisting of glycerol phosphate (GroP) or ribitol phosphate (RboP) repeat units linked by phosphodiester bonds. There are two types of teichoic acids: wall teichoic acid (WTA), which is attached to peptidoglycan by a disaccharide linkage unit, and lipoteichoic acid (LTA), which is attached to the plasma membrane by the Glc-DAG anchor. The repat units of both WTA and LTA may further be modified by glycosyl residues and/or D-alanine esters, generating structural variations.

## Reactions
* di-trans,poly-cis-Undecaprenyl diphosphate => di-trans,poly-cis-Undecaprenyl phosphate. di-trans,poly-cis-Undecaprenyl diphosphate + H2O <=> di-trans,poly-cis-Undecaprenyl phosphate + Orthophosphate (R05627, EC 3.6.1.27). Catalysed by undecaprenyl-diphosphatase: bacA (CMM_1695).
* UDP-N-acetyl-D-glucosamine + di-trans,poly-cis-Undecaprenyl phosphate => N-Acetyl-alpha-D-glucosaminyl-diphospho-ditrans,octacis-undecaprenol. UDP-N-acetyl-D-glucosamine + di-trans,poly-cis-Undecaprenyl phosphate <=> N-Acetyl-alpha-D-glucosaminyl-diphospho-ditrans,octacis-undecaprenol + UMP (R12859, EC 2.7.8.33). Catalysed by UDP-GlcNAc:undecaprenyl-phosphate/decaprenyl-phosphate GlcNAc-1-phosphate transferase: rfeA (CMM_1161).
